L-tyrosine biosynthesis III in Minicystis rosea
Subsystem of Minicystis-rosea (paromita98/RECONSTRUCTION-OF-GENOME-SCALE-METABOLIC-MODEL), a genome-scale metabolic model of Minicystis rosea. It holds 3 reactions and 2 genes.

reaction | equation | compartment | EC | gene rule | PMID
Chorismate pyruvatemutase | Chorismate -> Prephenate | cytosol | 5.4.99.5 | - | -
L-arogenate:2-oxoglutarate aminotransferase | Oxaloacetate + Pretyrosine <-> L-Aspartate + Prephenate | cytosol | 2.6.1.78 | NZ_CP016211_1_1309306_1310451 | -
L-arogenate:2-oxoglutarate aminotransferase | 2-Oxoglutarate + Pretyrosine <-> L-Glutamate + Prephenate | cytosol | 2.6.1.79 | NZ_CP016211_1_1309300_1310451 | -

Genes: NZ_CP016211_1_1309306_1310451, NZ_CP016211_1_1309300_1310451